# Histidine metabolism - Pseudomonas triclosanedens
KEGG pathway ptrl00340
Organism: Pseudomonas triclosanedens (Prokaryotes > Bacteria > other Gammaproteobacteria > Pseudomonas)
The steps and any description are KEGG's general ones. This genome's genes are matched to them by orthology.
Only part of this genome's gene assignments is listed here.
Class: Metabolism > Amino acid metabolism

Histidine biosynthesis, PRPP => histidine (module M00026, complete in this genome):
(1) 5-Phospho-alpha-D-ribose 1-diphosphate <=> 1-(5-Phospho-D-ribosyl)-ATP. 1-(5-Phospho-D-ribosyl)-ATP + Diphosphate <=> ATP + 5-Phospho-alpha-D-ribose 1-diphosphate (R01071, EC 2.4.2.17). Catalysed by ATP phosphoribosyltransferase: hisG (OU419_05570).
(2) 1-(5-Phospho-D-ribosyl)-ATP => Phosphoribosyl-AMP. 1-(5-Phospho-D-ribosyl)-ATP + H2O <=> Phosphoribosyl-AMP + Diphosphate (R04035, EC 3.6.1.31). Catalysed by phosphoribosyl-ATP pyrophosphohydrolase: OU419_02400.
(3) Phosphoribosyl-AMP => 5-(5-Phospho-D-ribosylaminoformimino)-1-(5-phosphoribosyl)-imidazole-4-carboxamide. Phosphoribosyl-AMP + H2O <=> 5-(5-Phospho-D-ribosylaminoformimino)-1-(5-phosphoribosyl)-imidazole-4-carboxamide (R04037, EC 3.5.4.19). Catalysed by phosphoribosyl-AMP cyclohydrolase: hisI (OU419_02405).
(4) 5-(5-Phospho-D-ribosylaminoformimino)-1-(5-phosphoribosyl)-imidazole-4-carboxamide <=> N-(5'-Phospho-D-1'-ribulosylformimino)-5-amino-1-(5''-phospho-D-ribosyl)-4-imidazolecarboxamide (R04640, EC 5.3.1.16). Catalysed by phosphoribosylformimino-5-aminoimidazole carboxamide ribotide isomerase: hisA (OU419_26550).
(5) N-(5'-Phospho-D-1'-ribulosylformimino)-5-amino-1-(5''-phospho-D-ribosyl)-4-imidazolecarboxamide => D-erythro-1-(Imidazol-4-yl)glycerol 3-phosphate. N-(5'-Phospho-D-1'-ribulosylformimino)-5-amino-1-(5''-phospho-D-ribosyl)-4-imidazolecarboxamide + L-Glutamine <=> D-erythro-1-(Imidazol-4-yl)glycerol 3-phosphate + 1-(5'-Phosphoribosyl)-5-amino-4-imidazolecarboxamide + L-Glutamate (R04558, EC 4.3.2.10). Catalysed by imidazole glycerol-phosphate synthase subunit HisF: hisF (OU419_26545); imidazole glycerol-phosphate synthase subunit HisH: hisH (OU419_26560).
(6) D-erythro-1-(Imidazol-4-yl)glycerol 3-phosphate => 3-(Imidazol-4-yl)-2-oxopropyl phosphate. D-erythro-1-(Imidazol-4-yl)glycerol 3-phosphate <=> 3-(Imidazol-4-yl)-2-oxopropyl phosphate + H2O (R03457, EC 4.2.1.19). Catalysed by imidazoleglycerol-phosphate dehydratase: hisB (OU419_26565).
(7) 3-(Imidazol-4-yl)-2-oxopropyl phosphate <=> L-Histidinol phosphate. L-Histidinol phosphate + 2-Oxoglutarate <=> 3-(Imidazol-4-yl)-2-oxopropyl phosphate + L-Glutamate (R03243, EC 2.6.1.9). Catalysed by histidinol-phosphate aminotransferase: hisC (OU419_05580), hisC (OU419_09350).
(8) L-Histidinol phosphate => L-Histidinol. L-Histidinol phosphate + H2O <=> L-Histidinol + Orthophosphate (R03013, EC 3.1.3.15). Catalysed by histidinol-phosphatase (PHP family): OU419_01440; histidinol-phosphatase: OU419_08900, OU419_27095.
(9) L-Histidinol => L-Histidinal. L-Histidinol + NAD+ <=> L-Histidinal + NADH + H+ (R03012, EC 1.1.1.23). Catalysed by histidinol dehydrogenase: hisD (OU419_05575).
(10) L-Histidinal => L-Histidine. L-Histidinal + H2O + NAD+ <=> L-Histidine + NADH + H+ (R01163, EC 1.1.1.23). Catalysed by histidinol dehydrogenase: hisD.

Histidine degradation, histidine => N-formiminoglutamate => glutamate (module M00045, complete in this genome):
(1) L-Histidine => Urocanate. L-Histidine <=> Urocanate + Ammonia (R01168, EC 4.3.1.3). Catalysed by histidine ammonia-lyase: hutH (OU419_26350), hutH (OU419_26380).
(2) Urocanate => 4-Imidazolone-5-propanoate. 4-Imidazolone-5-propanoate <=> Urocanate + H2O (R02914, EC 4.2.1.49). Catalysed by urocanate hydratase: hutU (OU419_26370).
(3) 4-Imidazolone-5-propanoate => N-Formimino-L-glutamate. 4-Imidazolone-5-propanoate + H2O <=> N-Formimino-L-glutamate (R02288, EC 3.5.2.7). Catalysed by imidazolonepropionase: hutI (OU419_26345).
(4) N-Formimino-L-glutamate => N-Formyl-L-glutamate. N-Formimino-L-glutamate + H2O <=> N-Formyl-L-glutamate + Ammonia (R02286, EC 3.5.3.13). Catalysed by formimidoylglutamate deiminase: OU419_26395.
(5) N-Formyl-L-glutamate => L-Glutamate. N-Formyl-L-glutamate + H2O <=> Formate + L-Glutamate (R00525, EC 3.5.1.68). Catalysed by N-formylglutamate deformylase: hutG (OU419_26340).

Further reactions:
  L-Glutamate + L-Cysteine => gamma-L-Glutamyl-L-cysteine. ATP + L-Glutamate + L-Cysteine <=> ADP + Orthophosphate + gamma-L-Glutamyl-L-cysteine (R00894, EC 6.3.2.2). Catalysed by glutamate---cysteine ligase: gshA (OU419_27020).
  Imidazole-4-acetaldehyde => Imidazole-4-acetate. Imidazole-4-acetaldehyde + NAD+ + H2O <=> Imidazole-4-acetate + NADH + H+ (R04065, EC 1.2.1.3). Catalysed by aldehyde dehydrogenase (NAD+): OU419_25105, OU419_28445.
  N-Methylhistamine => Methylimidazole acetaldehyde. N-Methylhistamine + H2O + Oxygen <=> Methylimidazole acetaldehyde + Ammonia + Hydrogen peroxide (R04674, EC 1.4.3.4). Catalysed by monoamine oxidase: OU419_02330, OU419_23870.

Modules complete in this genome:
  Histidine biosynthesis, PRPP => histidine (M00026)
  Histidine degradation, histidine => N-formiminoglutamate => glutamate (M00045)
